UMP biosynthesis via de novo pathway in Sphingomonas prati

Class: Pyrimidine metabolism. Proteins placed by automatic annotation (unreviewed entries).

Sub-pathway: (S)-dihydroorotate from bicarbonate
Step 1 of 3: carbamoyl-phosphate synthase (glutamine-hydrolyzing) (EC 6.3.5.5); glutaminase (EC 3.5.1.2). Genes: carA (FHS99_001907, A0A7W9F1E7)
  hydrogencarbonate + L-glutamine + 2 ATP + H2O = carbamoyl phosphate + L-glutamate + 2 ADP + phosphate + 2 H(+) [RHEA:18633]
  L-glutamine + H2O = L-glutamate + NH4(+) [RHEA:15889]
Step 1 of 3: carbamoyl-phosphate synthase (glutamine-hydrolyzing) (EC 6.3.5.5); carbamoyl-phosphate synthase (ammonia) (EC 6.3.4.16). Genes: carB (FHS99_001909, A0A7W9F331)
  hydrogencarbonate + L-glutamine + 2 ATP + H2O = carbamoyl phosphate + L-glutamate + 2 ADP + phosphate + 2 H(+) [RHEA:18633]
  hydrogencarbonate + NH4(+) + 2 ATP = carbamoyl phosphate + 2 ADP + phosphate + 2 H(+) [RHEA:18029]
Step 2 of 3: aspartate carbamoyltransferase (EC 2.1.3.2). Genes: pyrB (FHS99_000266, A0A7W9BPU0)
  carbamoyl phosphate + L-aspartate = N-carbamoyl-L-aspartate + phosphate + H(+) [RHEA:20013]

Sub-pathway: orotate from (S)-dihydroorotate (quinone route)
Step 1 of 1: dihydroorotate dehydrogenase (quinone) (EC 1.3.5.2). Genes: pyrD (FHS99_001360, A0A7W9F0Y2)
  (S)-dihydroorotate + a quinone = orotate + a quinol [RHEA:30187]

Sub-pathway: UMP from orotate
Step 1 of 2: orotate phosphoribosyltransferase (EC 2.4.2.10). Genes: pyrE (FHS99_000582, A0A7W9BQJ7)
  orotidine 5'-phosphate + diphosphate = orotate + 5-phospho-alpha-D-ribose 1-diphosphate [RHEA:10380]
Step 2 of 2: orotidine-5'-phosphate decarboxylase (EC 4.1.1.23). Genes: pyrF (FHS99_000888, A0A7W9F0N7)
  orotidine 5'-phosphate + H(+) = UMP + CO2 [RHEA:11596]
